Pathway: Porphyrin metabolism - Brachybacterium huguangmaarense
KEGG pathway bhq00860
Organism: Brachybacterium huguangmaarense (Prokaryotes > Bacteria > Actinomycetota > Brachybacterium)
Projected from a reference pathway through KEGG orthologs, so not all of it need apply to this organism.
Class: Metabolism > Metabolism of cofactors and vitamins

## Heme biosynthesis, plants and bacteria, glutamate => heme (module M00121, partly present)
1. L-Glutamate => L-Glutamyl-tRNA(Glu). tRNA(Glu) + L-Glutamate + ATP <=> L-Glutamyl-tRNA(Glu) + Diphosphate + AMP (R05578, EC 6.1.1.17). Catalysed by glutamyl-tRNA synthetase: gluQRS (BRM3_03715), gltX (BRM3_10525).
2. L-Glutamyl-tRNA(Glu) => (S)-4-Amino-5-oxopentanoate. Reaction R04109. No gene is listed for this step.
3. (S)-4-Amino-5-oxopentanoate => 5-Aminolevulinate. 5-Aminolevulinate <=> (S)-4-Amino-5-oxopentanoate (R02272, EC 5.4.3.8). Catalysed by glutamate-1-semialdehyde 2,1-aminomutase: hemL (BRM3_05710).
4. 5-Aminolevulinate => Porphobilinogen. 2 5-Aminolevulinate <=> Porphobilinogen + 2 H2O (R00036, EC 4.2.1.24). Catalysed by porphobilinogen synthase: hemB (BRM3_05715).
5. Porphobilinogen => Hydroxymethylbilane. 4 Porphobilinogen + H2O <=> Hydroxymethylbilane + 4 Ammonia (R00084, EC 2.5.1.61). Catalysed by hydroxymethylbilane synthase: hemC (BRM3_05725).
6. Hydroxymethylbilane => Uroporphyrinogen III. Hydroxymethylbilane <=> Uroporphyrinogen III + H2O (R03165, EC 4.2.1.75). Catalysed by uroporphyrinogen-III synthase: BRM3_13535.
7. Uroporphyrinogen III => Coproporphyrinogen III. Uroporphyrinogen III <=> Coproporphyrinogen III + 4 CO2 (R03197, EC 4.1.1.37). Catalysed by uroporphyrinogen decarboxylase: hemE (BRM3_05745).
8. Coproporphyrinogen III => Protoporphyrinogen IX. Reaction R03220 or R06895. No gene is listed for this step.
9. Protoporphyrinogen IX => Protoporphyrin. Reaction R03222 or R09489 or R12605. No gene is listed for this step.
10. Protoporphyrin => Heme. Protoporphyrin + Fe2+ <=> Heme + 2 H+ (R00310, EC 4.98.1.1). Catalysed by protoporphyrin/coproporphyrin ferrochelatase: BRM3_05730.

## Further reactions
  Coproporphyrin III => Fe-coproporphyrin III. Fe-coproporphyrin III + 2 H+ <=> Coproporphyrin III + Fe2+ (R11329, EC 4.99.1.9). Catalysed by protoporphyrin/coproporphyrin ferrochelatase: BRM3_05730.
  Uroporphyrinogen I => Coproporphyrinogen I. Uroporphyrinogen I <=> Coproporphyrinogen I + 4 CO2 (R04972, EC 4.1.1.37). Catalysed by uroporphyrinogen decarboxylase: hemE.
  Protoporphyrin => Magnesium protoporphyrin. ATP + Protoporphyrin + Magnesium cation + H2O <=> ADP + Orthophosphate + Magnesium protoporphyrin + 2 H+ (R03877, EC 6.6.1.1). Catalysed by magnesium chelatase subunit I: BRM3_00025.
  Fe2+ => Fe3+. Oxygen + 4 Fe2+ + 4 H+ <=> 4 Fe3+ + 2 H2O (R00078, EC 1.16.3.1). Catalysed by multicopper oxidase: BRM3_06790.
  Heme => Heme O. Heme + H2O + trans,trans-Farnesyl diphosphate <=> Heme O + Diphosphate (R07411, EC 2.5.1.141). Catalysed by heme o synthase: BRM3_12390.
